2-deoxy-D-ribose 1-phosphate degradation in Vagococcus acidifermentans

Class: Carbohydrate degradation. Proteins placed by automatic annotation (unreviewed entries).

Sub-pathway: D-glyceraldehyde 3-phosphate and acetaldehyde from 2-deoxy-alpha-D-ribose 1-phosphate
Step 2 of 2: deoxyribose-phosphate aldolase (EC 4.1.2.4). Genes: deoC (CBF27_04285, A0A430AZ93), deoC (CBF27_00155, A0A430B283)
  2-deoxy-D-ribose 5-phosphate = D-glyceraldehyde 3-phosphate + acetaldehyde [RHEA:12821]
